Fatty acid beta-oxidation in Luteimicrobium subarcticum

Class: Lipid metabolism. Proteins placed by automatic annotation (unreviewed entries).

Member: 3-hydroxyacyl-CoA dehydrogenase (EC 1.1.1.35). Genes: CLV34_2875 (A0A2M8W428)
  a (3S)-3-hydroxyacyl-CoA + NAD(+) = a 3-oxoacyl-CoA + NADH + H(+) [RHEA:22432]
